Organism: Dactylococcopsis salina PCC 8305. Proteins placed by automatic annotation (unreviewed entries).

Sub-pathway: (S)-dihydroorotate from bicarbonate
Step 1 of 3: carbamoyl-phosphate synthase (glutamine-hydrolyzing) (EC 6.3.5.5); glutaminase (EC 3.5.1.2). Genes: carA (Dacsa_2492, K9YY94)
  hydrogencarbonate + L-glutamine + 2 ATP + H2O = carbamoyl phosphate + L-glutamate + 2 ADP + phosphate + 2 H(+) [RHEA:18633]
  L-glutamine + H2O = L-glutamate + NH4(+) [RHEA:15889]
Step 1 of 3: carbamoyl-phosphate synthase (glutamine-hydrolyzing) (EC 6.3.5.5); carbamoyl-phosphate synthase (ammonia) (EC 6.3.4.16). Genes: carB (Dacsa_0548, K9YSL7)
  hydrogencarbonate + L-glutamine + 2 ATP + H2O = carbamoyl phosphate + L-glutamate + 2 ADP + phosphate + 2 H(+) [RHEA:18633]
  hydrogencarbonate + NH4(+) + 2 ATP = carbamoyl phosphate + 2 ADP + phosphate + 2 H(+) [RHEA:18029]
Step 2 of 3: aspartate carbamoyltransferase (EC 2.1.3.2). Genes: pyrB (Dacsa_1209, K9YTS4)
  carbamoyl phosphate + L-aspartate = N-carbamoyl-L-aspartate + phosphate + H(+) [RHEA:20013]
Step 3 of 3: dihydroorotase (EC 3.5.2.3). Genes: pyrC (Dacsa_2629, K9YY45)
  (S)-dihydroorotate + H2O = N-carbamoyl-L-aspartate + H(+) [RHEA:24296]

Sub-pathway: orotate from (S)-dihydroorotate (quinone route)
Step 1 of 1: dihydroorotate dehydrogenase (quinone) (EC 1.3.5.2). Genes: pyrD (Dacsa_1647, K9YTQ6)
  (S)-dihydroorotate + a quinone = orotate + a quinol [RHEA:30187]

Sub-pathway: UMP from orotate
Step 1 of 2: orotate phosphoribosyltransferase (EC 2.4.2.10). Genes: pyrE (Dacsa_0383, K9YSV4)
  orotidine 5'-phosphate + diphosphate = orotate + 5-phospho-alpha-D-ribose 1-diphosphate [RHEA:10380]
Step 2 of 2: orotidine-5'-phosphate decarboxylase (EC 4.1.1.23). Genes: pyrF (Dacsa_2526, K9YW07)
  orotidine 5'-phosphate + H(+) = UMP + CO2 [RHEA:11596]

Pathway: UMP biosynthesis via de novo pathway (pyrimidine metabolism) in Dactylococcopsis salina PCC 8305.
